DNA replication in Streptomyces longwoodensis

Class: Genetic information processing. Proteins placed by automatic annotation (unreviewed entries).

Member: ribonucleoside-diphosphate reductase (EC 1.17.4.1). Genes: AQJ30_22230 (A0A101QUF3), AQJ30_22235 (A0A101QUS7)
  a 2'-deoxyribonucleoside 5'-diphosphate + [thioredoxin]-disulfide + H2O = a ribonucleoside 5'-diphosphate + [thioredoxin]-dithiol [RHEA:23252]
